ceramide and sphingolipid recycling and degradation (yeast) in Chlorella ohadii
Subsystem of Chlorella Ohadii GEM (fayazsoleymani/c_ohadii_GEM), a genome-scale metabolic model of Chlorella ohadii. It holds 4 reactions and 11 genes.

reaction | equation | compartment | EC | gene rule | PMID
SPHINGANINE-KINASE-RXN: sphinganine kinase | ATP + sphinganine → sphinganine 1-phosphate + H+ + ADP | cytoplasm | 2.7.1.91 | KAI7836794.1 | -
RXN-9623: palmitate:CoA ligase (AMP-forming);palmitate-CoA ligase | coenzyme A + palmitate + ATP → AMP + diphosphate + palmitoyl-CoA | cytoplasm | 6.2.1.3 | KAI7835839.1 or KAI7841264.1 or KAI7842010.1 or KAI7842011.1 or KAI7842012.1 or KAI7842469.1 or KAI7845744.1 or KAI7845921.1 | -
SPHINGANINE-1-PHOSPHATE-ALDOLASE-RXN: dihydrosphingosine phosphate lyase | sphinganine 1-phosphate → palmitaldehyde + O-phosphoethanolamine | endoplasmicReticulum | 4.1.2.27 | KAI7840937.1 | -
DHS-PHOSPHATASE-RXN: sphinganine 1-phosphate phosphatase | H2O + sphinganine 1-phosphate → sphinganine + phosphate | endoplasmicReticulum | - | KAI7840444.1 | -